One subsystem of EMBL GEMs Agrococcus carbonis DSM 22965, a genome-scale metabolic model of Agrococcus carbonis DSM 22965: 8 reactions and 1 gene.
The model file names no subsystems; reactions are grouped by the subsystem or pathway that their identifiers have in BiGG, VMH, KEGG or MetaCyc, so a group may be only a fragment of its pathway.

1. Butanol transport via diffusion (extracellular to periplasm)
   Butanol [extracellular space] <=> Butanol [periplasm]

2. Catechol transport via diffusion  extracellular to periplasm
   Catechol [extracellular space] <=> Catechol [periplasm]

3. 4-hydroxyphenylacetate transport via diffusion (extracellular to periplasm)
   4-Hydroxyphenylacetate [extracellular space] <=> 4-Hydroxyphenylacetate [periplasm]
   Genes: WP_092666567.1

4. Isobutyrate transport via diffusion (extracellular to periplasm)
   Isobutyrate [extracellular space] <=> Isobutyrate [periplasm]

5. Protoheme transport irreversible out via diffusion (periplasm to extracellular)
   Protoheme [periplasm] => Protoheme [extracellular space]

6. Salmochelin S4 Fe III transport via ton system extracellular
   H+ [periplasm] + Salmochelin-S4-Fe-III [extracellular space] => H+ [cytosol] + Salmochelin-S4-Fe-III [periplasm]

7. Tetradecenoate transport via facilitated irreversible diffusion (extracellular to periplasm)
   Tetradecenoate (n-C14:1) [extracellular space] => Tetradecenoate (n-C14:1) [periplasm]

8. Uridine transport via diffusion (extracellular to periplasm)
   Uridine [extracellular space] <=> Uridine [periplasm]

Subsystem: Transport, Outer Membrane